Aminosugar metabolism in Eggerthella lenta 1160AFAA
Subsystem of AGORA2 Eggerthella lenta 1160AFAA, a genome-scale metabolic model of Eggerthella lenta 1160AFAA, version 2.01. It holds 14 reactions and 34 genes.

reaction | equation | compartment | EC | gene rule | PMID
N-acetylmannosamine 6-phosphate epimerase | N-acetyl-D-mannosamine 6-phosphate(2-) ⇌ N-acetyl-D-glucosamine 6-phosphate(2-) | cytosol | 5.1.3.9 | Eggerthella_lenta_1160AFAABroad.CDS.2685 or Eggerthella_lenta_1160AFAABroad.CDS.2685_CDS | -
N-Acetylglucosamine-6-Phosphate Deacetylase | N-acetyl-D-glucosamine 6-phosphate(2-) + H2O → Acetate + D-Glucosamine 6-phosphate | cytosol | 3.5.1.25 | Eggerthella_lenta_1160AFAABroad.CDS.2683 or Eggerthella_lenta_1160AFAABroad.CDS.2683_CDS | -
Glucosamine-6-Phosphate Deaminase | D-Glucosamine 6-phosphate + H2O → D-Fructose 6-phosphate + Ammonium | cytosol | 3.5.99.6 | Eggerthella_lenta_1160AFAABroad.CDS.2682 or Eggerthella_lenta_1160AFAABroad.CDS.2682_CDS | -
Glutamine-Fructose-6-Phosphate Transaminase | D-Fructose 6-phosphate + L-glutamine → D-Glucosamine 6-phosphate + L-glutamate | cytosol | 2.6.1.16 | (Eggerthella_lenta_1160AFAABroad.CDS.2625_CDS or Eggerthella_lenta_1160AFAABroad.CDS.2625) or (Eggerthella_lenta_1160AFAABroad.CDS.1717 or Eggerthella_lenta_1160AFAABroad.CDS.1717_CDS) | -
UDPglucosamine 4-epimerase | UDP-glucosamine ⇌ UDP-galactosamine | cytosol | - | Eggerthella_lenta_1160AFAABroad.CDS.762_CDS or Eggerthella_lenta_1160AFAABroad.CDS.762 | -
UDP-N-Acetylglucosamine Diphosphorylase | N-Acetyl-D-glucosamine 1-phosphate + H+ + UTP → Diphosphate + UDP-N-acetyl-alpha-D-glucosamine(2-) | cytosol | 2.7.7.23 | (Eggerthella_lenta_1160AFAABroad.CDS.2024_CDS or Eggerthella_lenta_1160AFAABroad.CDS.2024) and (Eggerthella_lenta_1160AFAABroad.CDS.2024 or Eggerthella_lenta_1160AFAABroad.CDS.2024_CDS) | -
UDP-N-acetylglucosamine 2-epimerase | UDP-N-acetyl-alpha-D-glucosamine(2-) ⇌ UDP-N-acetyl-D-mannosamine | cytosol | 5.1.3.14 | Eggerthella_lenta_1160AFAABroad.CDS.3245 or Eggerthella_lenta_1160AFAABroad.CDS.3245_CDS | -
beta-1,4-N-acetylmannosaminyltransferase | UDP-N-acetyl-D-mannosamine + Undecaprenyl diphospho N-acetyl-glucosamine ⇌ N-Acetyl-beta-D-mannosaminyl-1,4-N-acetyl-D- glucosaminyldiphosphoundecaprenol + H+ + UDP | cytosol | 2.4.1.187 | Eggerthella_lenta_1160AFAABroad.CDS.3246_CDS or Eggerthella_lenta_1160AFAABroad.CDS.3246 | -
UDP-N-acetyl-D-glucosamine 2-epimerase (Hydrolysis) | H2O + UDP-N-acetyl-alpha-D-glucosamine(2-) ⇌ N-acetyl-D-mannosamine + H+ + UDP | cytosol | 3.2.1.183, 5.1.3.14, 5.1.3.7 | Eggerthella_lenta_1160AFAABroad.CDS.3245_CDS or Eggerthella_lenta_1160AFAABroad.CDS.3245 | -
N-acetylneuraminate synthase | N-acetyl-D-mannosamine + H2O + Phosphoenolpyruvate → N-acetylneuraminate + phosphate | cytosol | 2.5.1.56, 4.1.3.19 | Eggerthella_lenta_1160AFAABroad.CDS.3229_CDS or Eggerthella_lenta_1160AFAABroad.CDS.1238 or Eggerthella_lenta_1160AFAABroad.CDS.1238_CDS or Eggerthella_lenta_1160AFAABroad.CDS.3229 or Eggerthella_lenta_1160AFAABroad.CDS.2327_CDS or Eggerthella_lenta_1160AFAABroad.CDS.2327 | -
CMP Sialic Acid Synthase | N-acetylneuraminate + CTP → CMP-N-acetyl-beta-neuraminate(2-) + Diphosphate | cytosol | 2.7.7.43 | Eggerthella_lenta_1160AFAABroad.CDS.1237_CDS or Eggerthella_lenta_1160AFAABroad.CDS.2326_CDS or Eggerthella_lenta_1160AFAABroad.CDS.3232_CDS or Eggerthella_lenta_1160AFAABroad.CDS.2326 or Eggerthella_lenta_1160AFAABroad.CDS.3232 or Eggerthella_lenta_1160AFAABroad.CDS.1237 | -
UDP-N-Acetylglucosamine 4-Epimerase | UDP-N-acetyl-alpha-D-glucosamine(2-) ⇌ UDP-N-acetyl-D-galactosamine(2-) | cytosol | 5.1.3.7 | Eggerthella_lenta_1160AFAABroad.CDS.762_CDS or Eggerthella_lenta_1160AFAABroad.CDS.762 | -
UDP-N-acetylglucosamine 1-carboxyvinyltransferase (EC 2.5.1.7) | Phosphoenolpyruvate + UDP-N-acetyl-alpha-D-glucosamine(2-) ⇌ phosphate + UDP-N-acetyl-3-O-(1-carboxyvinyl)-D-glucosamine | cytosol | 2.5.1.7 | Eggerthella_lenta_1160AFAABroad.CDS.2837 or Eggerthella_lenta_1160AFAABroad.CDS.2837_CDS | -
UDPgalactopyranose mutase | UDP-D-galactose(2-) → UDP-D-galacto-1,4-furanose | cytosol | 5.4.99.9 | Eggerthella_lenta_1160AFAABroad.CDS.1420 or Eggerthella_lenta_1160AFAABroad.CDS.1420_CDS | -